# RNA processing > organelle machinery > RNA modification > C-to-U RNA editing > PPR-type RNA editing factor activities > RNA editing factor (OTP90)

Organism: Solanum lycopersicum
Source: MapMan bin assignment (MapMan store resource 539)

Genes assigned to this bin (1):
- LOC101245160 (pentatricopeptide repeat-containing protein)

Identifier: 16.6.2.2.4.57
Parent bin: RNA processing > organelle machinery > RNA modification > C-to-U RNA editing > PPR-type RNA editing factor activities
